Organism: Microthyrium microscopicum. Proteins placed by automatic annotation (unreviewed entries).

Other members. Genes: BT63DRAFT_422231 (A0A6A6UKV4)

Pathway: pyridoxal 5'-phosphate salvage (cofactor metabolism) in Microthyrium microscopicum.
